# Ubn1
Organism: Rattus norvegicus (translated from human by orthology)
Evidence: text mining, prediction, high-throughput screens or automatic expansion of pathway diagrams; not curated as such by hand
Identifier: D4A8C6

Text-mined or predicted regulation:
1. Akt1 (RAC-alpha serine/threonine-protein kinase) acts on Ubn1 [NetworKIN; PMID 17570479]
2. Rps6ka3 acts on Ubn1 [NetworKIN; PMID 17570479]
3. Transcription factors without a cited paper, each regulates transcription of Ubn1: A0A8I5ZPH2 [ReMap, DoRothEA confidence D]; Egr1, Ets1, Fos, Foxa1, Gata2, Gata3, Tfap2c [PAZAR, DoRothEA confidence D]